Alanine, aspartate and glutamate metabolism - Candidatus Riesia sp. GBBU
KEGG pathway rig00250
Organism: Candidatus Riesia sp. GBBU (Prokaryotes > Bacteria > Enterobacteria > Riesia)
Projected from a reference pathway through KEGG orthologs, so not all of it need apply to this organism.
Only part of this genome's gene assignments is listed here.
Class: Metabolism > Amino acid metabolism

Reactions
* L-Glutamate <=> Ammonia + 2-Oxoglutarate. L-Glutamate + NADP+ + H2O <=> 2-Oxoglutarate + Ammonia + NADPH + H+ (R00248, EC 1.4.1.4). Catalysed by glutamate dehydrogenase (NADP+): AOQ88_01990.
* L-Glutamine => D-Glucosamine 6-phosphate. L-Glutamine + D-Fructose 6-phosphate <=> L-Glutamate + D-Glucosamine 6-phosphate (R00768, EC 2.6.1.16). Catalysed by glutamine---fructose-6-phosphate transaminase (isomerizing): AOQ88_00290.
* L-Aspartate <=> Oxaloacetate. L-Aspartate + 2-Oxoglutarate <=> Oxaloacetate + L-Glutamate (R00355, EC 2.6.1.1). Catalysed by aspartate aminotransferase: AOQ88_00635.
